Organism: Deinococcus arboris. Proteins placed by automatic annotation (unreviewed entries).

Sub-pathway: acetyl-CoA from acetate
Step 1 of 2: acetate kinase (EC 2.7.2.1). Genes: ackA (GO986_17535, A0A7C9MAQ5)
  acetate + ATP = acetyl phosphate + ADP [RHEA:11352]
Step 2 of 2: phosphate acetyltransferase (EC 2.3.1.8). Genes: GO986_17530 (A0A7C9M3V7)
  acetyl-CoA + phosphate = acetyl phosphate + CoA [RHEA:19521]

Pathway: acetyl-CoA biosynthesis (metabolic intermediate biosynthesis) in Deinococcus arboris.
